# Cellular respiration > oxidative phosphorylation > NADH dehydrogenase complex

Organism: Utricularia gibba
Source: MapMan bin assignment (PLAZA 5.0)

Cellular respiration > oxidative phosphorylation > NADH dehydrogenase complex > module N (electron input) (4):
unitig_21.g20878 unitig_26.g10148 unitig_744.g24299 unitig_748.g8633

Cellular respiration > oxidative phosphorylation > NADH dehydrogenase complex > module Q (electron output) (4):
unitig_0.g2564 unitig_22.g5173 unitig_87.g28016 unitig_88.g27684

Cellular respiration > oxidative phosphorylation > NADH dehydrogenase complex > module P (proton translocation) (1):
- unitig_0.g2040

Cellular respiration > oxidative phosphorylation > NADH dehydrogenase complex > non-core modules (28):
unitig_749.g13425 unitig_899.g15579 unitig_90.g27534 unitig_748.g8592 unitig_60.g25866 unitig_26.g9132 unitig_61.g26210 unitig_748.g7487 unitig_747.g21642 unitig_37.g12295 unitig_27.g25034 unitig_746.g26818 unitig_0.g663 unitig_62.g23652 unitig_0.g1158 unitig_899.g15102 unitig_0.g2484 unitig_699.g19647 unitig_748.g8289 unitig_22.g6307 unitig_46.g18583 unitig_26.g9674 unitig_8.g2962 unitig_736.g22564 unitig_748.g7752
unitig_0.g2431 unitig_736.g22438 unitig_899.g14896

Cellular respiration > oxidative phosphorylation > NADH dehydrogenase complex > assembly (1):
unitig_32.g11245

Identifier: 2.4.1
Parent bin: Cellular respiration > oxidative phosphorylation
Child terms with annotated genes: Cellular respiration > oxidative phosphorylation > NADH dehydrogenase complex > module N (electron input) (4); Cellular respiration > oxidative phosphorylation > NADH dehydrogenase complex > module Q (electron output) (4); Cellular respiration > oxidative phosphorylation > NADH dehydrogenase complex > module P (proton translocation) (1); Cellular respiration > oxidative phosphorylation > NADH dehydrogenase complex > non-core modules (28); Cellular respiration > oxidative phosphorylation > NADH dehydrogenase complex > assembly (1)
